One subsystem of Paraburkholderia_fungorum_MAG_05_testmultiplegenomes (TheMEMOLab/SalmonMicrobialGenomeAtlas_SMGA), a genome-scale metabolic model of Paraburkholderia fungorum: 14 reactions and 17 genes.
The model file names no subsystems; reactions are grouped by the subsystem or pathway that their identifiers have in BiGG, VMH, KEGG or MetaCyc, so a group may be only a fragment of its pathway.

reaction | equation | compartment | EC | gene rule | PMID
ATP NAD plus 2 phosphotransferase | ATP + Nicotinamide adenine dinucleotide ⇌ H+ + ADP + Nicotinamide adenine dinucleotide phosphate | cytosol | 2.7.1.23 | Paraburkholderia_fungorum_MAG_05__testmultiplegenomes.RAST.CDS.6235 | -
NADPH NAD plus oxidoreductase | Nicotinamide adenine dinucleotide + Nicotinamide adenine dinucleotide phosphate - reduced → Nicotinamide adenine dinucleotide - reduced + Nicotinamide adenine dinucleotide phosphate | cytosol | 1.6.1.1, 1.6.1.2, 1.6.1.3 | Paraburkholderia_fungorum_MAG_05__testmultiplegenomes.RAST.CDS.4867 or Paraburkholderia_fungorum_MAG_05__testmultiplegenomes.RAST.CDS.4868 or (Paraburkholderia_fungorum_MAG_05__testmultiplegenomes.RAST.CDS.4866 or Paraburkholderia_fungorum_MAG_05__testmultiplegenomes.RAST.CDS.3701) | -
ATP nicotinamide nucleotide adenylyltransferase | ATP + NMN → Diphosphate + Nicotinamide adenine dinucleotide | cytosol | 2.7.7.1, 2.7.7.18 | Paraburkholderia_fungorum_MAG_05__testmultiplegenomes.RAST.CDS.8383 | -
L aspartate oxygen oxidoreductase | O2 + L-Aspartate → H+ + Hydrogen peroxide + Iminoaspartate | cytosol | 1.4.3.16 | Paraburkholderia_fungorum_MAG_05__testmultiplegenomes.RAST.CDS.5005 | -
glycerone phosphate iminosuccinate alkyltransferase cyclizing | Iminoaspartate + Dihydroxyacetone phosphate → 2 H2O + Phosphate + Quinolinate | cytosol | 2.5.1.72 | Paraburkholderia_fungorum_MAG_05__testmultiplegenomes.RAST.CDS.5007 | -
Nicotinate nucleotide pyrophosphate phosphoribosyltransferase carboxylating | H+ + 5-Phospho-alpha-D-ribose 1-diphosphate + Quinolinate → Diphosphate + CO2 + Nicotinate D-ribonucleotide | cytosol | 2.4.2.19 | Paraburkholderia_fungorum_MAG_05__testmultiplegenomes.RAST.CDS.5006 | -
Nicotinate D ribonucleotide diphosphate phosphoribosyltransferase | Diphosphate + Nicotinate D-ribonucleotide ⇌ 5-Phospho-alpha-D-ribose 1-diphosphate + Nicotinate | cytosol | 2.4.2.11 | Paraburkholderia_fungorum_MAG_05__testmultiplegenomes.RAST.CDS.4391 | -
nicotinic acid mononucleotide pyrophosphorylase | ATP + H2O + 5-Phospho-alpha-D-ribose 1-diphosphate + Nicotinate → H+ + ADP + Phosphate + Diphosphate + Nicotinate D-ribonucleotide | cytosol | 2.4.2.11, 6.3.4.21 | Paraburkholderia_fungorum_MAG_05__testmultiplegenomes.RAST.CDS.4391 | -
Nicotinamide D ribonucleotide amidohydrolase | H2O + NMN ⇌ Ammonium + Nicotinate D-ribonucleotide | cytosol | 3.5.1.42 | Paraburkholderia_fungorum_MAG_05__testmultiplegenomes.RAST.CDS.3129 | -
ATP nicotinamide nucleotide adenylyltransferase | ATP + Nicotinate D-ribonucleotide ⇌ Diphosphate + Deamino-NAD+ | cytosol | 2.7.7.1, 2.7.7.18 | Paraburkholderia_fungorum_MAG_05__testmultiplegenomes.RAST.CDS.8383 | -
deamido NAD plus ammonia ligase AMP forming | ATP + Ammonium + Deamino-NAD+ → 2 H+ + Diphosphate + Nicotinamide adenine dinucleotide + AMP | cytosol | 6.3.1.5, 6.3.5.1 | Paraburkholderia_fungorum_MAG_05__testmultiplegenomes.RAST.CDS.7882 or Paraburkholderia_fungorum_MAG_05__testmultiplegenomes.RAST.CDS.1355 | -
Nicotinate D ribonucleotide phosphohydrolase | H2O + Nicotinate D-ribonucleotide → Phosphate + Nicotinate D-ribonucleoside | cytosol | 3.1.3.5 | Paraburkholderia_fungorum_MAG_05__testmultiplegenomes.RAST.CDS.8044 or Paraburkholderia_fungorum_MAG_05__testmultiplegenomes.RAST.CDS.8629 or Paraburkholderia_fungorum_MAG_05__testmultiplegenomes.RAST.CDS.4480 | -
nicotinamide D ribonucleotide diphosphate phospho alpha D ribosyltransferase | Diphosphate + NMN ⇌ 5-Phospho-alpha-D-ribose 1-diphosphate + Nicotinamide | cytosol | 2.4.2.12 | Paraburkholderia_fungorum_MAG_05__testmultiplegenomes.RAST.CDS.5130 | -
Nicotinamide ribonucleotide phosphohydrolase | H2O + NMN → Phosphate + N Ribosylnicotinamide | cytosol | 3.1.3.5 | Paraburkholderia_fungorum_MAG_05__testmultiplegenomes.RAST.CDS.8629 or Paraburkholderia_fungorum_MAG_05__testmultiplegenomes.RAST.CDS.8044 | -

Subsystem: Nicotinate and nicotinamide metabolism